Fatty acid and lipid metabolism

Organism: Oryza sativa aus subgroup
Source: Plant Reactome R-OKA-3906998; GO: lipid metabolic process (GO:0006629)

Inferred computationally, by protein orthology, from the curated rice pathway; names of forms and residue numbers follow that pathway's proteins.

Parent pathway: Metabolism and regulation
Contains the pathways:
- Acyl-CoA synthetase pathway
- Lipid-A-precursor biosynthesis
- Cardiolipin biosynthesis
- Choline biosynthesis III
- Phospholipid biosynthesis I
- Sphingolipid metabolism

Members (sub-pathways included) (13): Os01t0172400-03, Os01t0683550-00, Os01t0752600-01, Os01t0939600-01, Os02t0581300-01, Os03t0101900-02, Os03t0252800-01, Os06t0226950-01, Os10t0577900-01, Os11t0105800-01, Os11t0516000-01, Os12t0105500-01, Os12t0168700-02